MapMan bin: Chromatin organisation > post-translational histone modification > histone acetylation > NuA4 histone acetyltransferase complex > assembly platform > platform component EAF1
Species: Musa acuminata
Database: MapMan bin assignment (PLAZA 5.0)
Identifier: 12.3.1.1.2.1
Parent bin: Chromatin organisation > post-translational histone modification > histone acetylation > NuA4 histone acetyltransferase complex > assembly platform

Genes assigned to this bin (2):
- Ma01_g14420
- Ma11_g11890
